Organism: Bacillus velezensis FZB42. Proteins placed by automatic annotation (unreviewed entries).

Sub-pathway: protein N(6)-(lipoyl)lysine from lipoate
Step 1 of 2: lipoate--protein ligase (EC 6.3.1.20). Genes: RBAM_010450 (A7Z333)
  L-lysyl-[lipoyl-carrier protein] + (R)-lipoate + ATP = N(6)-[(R)-lipoyl]-L-lysyl-[lipoyl-carrier protein] + AMP + diphosphate + H(+) [RHEA:49288]

Pathway: protein lipoylation via exogenous pathway (protein modification) in Bacillus velezensis FZB42.
